Lycopene biosynthesis in Rhamnella rubrinervis

Class: Carotenoid biosynthesis. Proteins placed by automatic annotation (unreviewed entries).

Member: 15-cis-phytoene desaturase (EC 1.3.5.5). Genes: FNV43_RR01371 (A0A8K0HPP9)
  2 a plastoquinone + 15-cis-phytoene = 9,9',15-tri-cis-zeta-carotene + 2 a plastoquinol [RHEA:30287]
Member: 9,9'-di-cis-zeta-carotene desaturase (EC 1.3.5.6). Genes: FNV43_RR04794 (A0A8K0HKF6)
  9,9'-di-cis-zeta-carotene + 2 a quinone = 7,7',9,9'-tetra-cis-lycopene + 2 a quinol [RHEA:30955]
Member: prolycopene isomerase (EC 5.2.1.13). Genes: FNV43_RR16701 (A0A8K0GZ99)
  7,7',9,9'-tetra-cis-lycopene = all-trans-lycopene [RHEA:30971]
